One subsystem of AGORA2 Eikenella corrodens ATCC 23834, a genome-scale metabolic model of Eikenella corrodens ATCC 23834, version 2.01: 12 reactions and 10 genes.

reaction | equation | compartment | EC | gene rule | PMID
3-deoxy-D-arabino-heptulosonate 7-phosphate synthetase | D-Erythrose 4-phosphate + H2O + Phosphoenolpyruvate → 2-Dehydro-3-deoxy-D-arabino-heptonate 7-phosphate + phosphate | cytosol | 4.1.2.15 | g.2194.peg.2271 and unknown genes | -
3-dehydroquinate synthase | 2-Dehydro-3-deoxy-D-arabino-heptonate 7-phosphate → 3-Dehydroquinate + phosphate | cytosol | 4.2.3.4 | g.2194.peg.1224 | -
3-dehydroquinate dehydratase, irreversible | 3-Dehydroquinate → 3-Dehydroshikimate + H2O | cytosol | 4.2.1.10 | g.2194.peg.9 | -
shikimate dehydrogenase | 3-Dehydroshikimate + H+ + NADPH ⇌ NADP+ + Shikimate | cytosol | 1.1.1.25 | g.2194.peg.1057 | -
shikimate kinase | ATP + Shikimate → ADP + H+ + Shikimate 5-phosphate | cytosol | 2.7.1.71 | 546274.4.449_1.peg | -
3-phosphoshikimate 1-carboxyvinyltransferase | Phosphoenolpyruvate + Shikimate 5-phosphate ⇌ 5-O-(1-Carboxyvinyl)-3-phosphoshikimate + phosphate | cytosol | 2.5.1.19 | 546274.4.peg.1478 | -
chorismate synthase | 5-O-(1-Carboxyvinyl)-3-phosphoshikimate → chorismate + phosphate | cytosol | 4.2.3.5 | 546274.4.410.peg | -
chorismate mutase | chorismate → Prephenate | cytosol | 5.4.99.5 | 546274.4.394_10_13.peg | -
L-arogenate:2-oxoglutarate aminotransferase | L-Arogenate + Oxaloacetate ⇌ L-aspartate + Prephenate | cytosol | 2.6.1.57 | 546274.4.315_16.peg | -
prephenate dehydratase | H+ + Prephenate → CO2 + H2O + keto-phenylpyruvate | cytosol | 4.2.1.51 | 546274.4.394_10_13.peg | -
Phenylalanine Transaminase | 2-Oxoglutarate + L-phenylalanine ⇌ L-glutamate + keto-phenylpyruvate | cytosol | 2.6.1.1, 2.6.1.42, 2.6.1.5, 2.6.1.57, 2.6.1.58, 2.6.1.9 | 546274.4.315_16.peg | -
L-Phenylalanine Carboxy-Lyase | H+ + L-phenylalanine → CO2 + 2-phenylethanamine | cytosol | 4.1.1.28, 4.1.1.53 | g.2194.peg.568 | -

Genes: 546274.4.394_10_13.peg, 546274.4.410.peg, g.2194.peg.2271, g.2194.peg.1224, g.2194.peg.9, 546274.4.315_16.peg, g.2194.peg.568, 546274.4.peg.1478, g.2194.peg.1057, 546274.4.449_1.peg

Subsystem: Phenylalanine metabolism